Organism: Aspergillus fischeri NRRL 181. Proteins placed by automatic annotation (unreviewed entries).

Other members. Genes: NFIA_096550 (A1DAZ3)

Pathway: IMP biosynthesis via salvage pathway (purine metabolism) in Aspergillus fischeri NRRL 181.
